Organism: Laetiporus sulphureus 93-53. Proteins placed by automatic annotation (unreviewed entries).

Member: galactokinase (EC 2.7.1.6). Genes: LAESUDRAFT_730437 (A0A165C5S5)
  alpha-D-galactose + ATP = alpha-D-galactose 1-phosphate + ADP + H(+) [RHEA:13553]
Member: UDP-glucose--hexose-1-phosphate uridylyltransferase (EC 2.7.7.12). Genes: LAESUDRAFT_814660 (A0A165CWG8)
  alpha-D-galactose 1-phosphate + UDP-alpha-D-glucose = alpha-D-glucose 1-phosphate + UDP-alpha-D-galactose [RHEA:13989]

Pathway: galactose metabolism (carbohydrate metabolism) in Laetiporus sulphureus 93-53.
